Phenylalanine, tyrosine and tryptophan biosynthesis in Thermoproteus uzoniensis 768-20
Subsystem of KBase model GCF_000193375.1, a genome-scale metabolic model of Thermoproteus uzoniensis 768-20. It holds 19 reactions and 17 genes.
The model file names no subsystems; reactions are grouped by the subsystem or pathway that their identifiers have in BiGG, VMH, KEGG or MetaCyc, so a group may be only a fragment of its pathway.

1. ATP:shikimate 3-phosphotransferase (rxn01739_c0), EC 2.7.1.71
   ATP + Shikimate <=> ADP + H+ + 3-phosphoshikimate  (cytosol)
   Genes: TUZN_RS08520

2. Phosphoenolpyruvate:3-phosphoshikimate 5-O-(1-carboxyvinyl)-transferase (rxn02476_c0), EC 2.5.1.19
   Phosphoenolpyruvate + 3-phosphoshikimate <=> Phosphate + 5-O--1-Carboxyvinyl-3-phosphoshikimate  (cytosol)
   Genes: TUZN_RS08490

3. 5-O-(1-Carboxyvinyl)-3-phosphoshikimate phosphate-lyase (chorismate-forming) (rxn01255_c0), EC 4.2.3.5
   5-O--1-Carboxyvinyl-3-phosphoshikimate => Phosphate + Chorismate  (cytosol)
   Genes: aroC [TUZN_RS08515]

4. Chorismate pyruvate-lyase (amino-accepting) (rxn00727_c0), EC 4.1.3.27
   L-Glutamine + Chorismate => Pyruvate + L-Glutamate + H+ + Anthranilate  (cytosol)
   Genes: TUZN_RS07955 and TUZN_RS07950

5. N-(5-Phospho-D-ribosyl)anthranilate:pyrophosphate phosphoribosyl-transferase (rxn00791_c0), EC 2.4.2.18
   Anthranilate + PRPP => PPi + H+ + N-5-phosphoribosyl-anthranilate  (cytosol)
   Genes: trpD [TUZN_RS10215]

6. N-(5-Phospho-beta-D-ribosyl)anthranilate ketol-isomerase (rxn02508_c0), EC 5.3.1.24
   N-5-phosphoribosyl-anthranilate <=> 1-(2-carboxyphenylamino)-1-deoxyribulose 5-phosphate  (cytosol)
   Genes: TUZN_RS10220

7. 1-(2-Carboxyphenylamino)-1-deoxy-D-ribulose-5-phosphate carboxy-lyase(cyclizing) (rxn02507_c0), EC 4.1.1.48
   H+ + 1-(2-carboxyphenylamino)-1-deoxyribulose 5-phosphate => H2O + CO2 + Indoleglycerol phosphate  (cytosol)
   Genes: TUZN_RS07960

8. (1S,2R)-1-C-(indol-3-yl)glycerol 3-phosphate D-glyceraldehyde-3-phosphate-lyase (rxn01682_c0), EC 4.1.2.8, 4.2.1.20
   Indoleglycerol phosphate <=> Glyceraldehyde3-phosphate + indol  (cytosol)
   Genes: trpA [TUZN_RS10200] and TUZN_RS10210

9. L-serine hydro-lyase (adding indole; L-tryptophan-forming) (rxn00474_c0), EC 4.2.1.122, 4.2.1.20
   L-Serine + indol => H2O + L-Tryptophan  (cytosol)
   Genes: trpA [TUZN_RS10200] and TUZN_RS10210

10. chorismate pyruvate-lyase (amino-accepting; anthranilate-forming) (rxn00726_c0), EC 4.1.3.27
   NH3 + Chorismate => H2O + Pyruvate + H+ + Anthranilate  (cytosol)
   Genes: TUZN_RS07955 and TUZN_RS07950

11. Chorismate pyruvatemutase (rxn01256_c0), EC 5.4.99.5
   Chorismate => Prephenate  (cytosol)

12. Prephenate:NAD+ oxidoreductase(decarboxylating) (rxn01268_c0), EC 1.3.1.12
   NAD + Prephenate => NADH + CO2 + p-hydroxyphenylpyruvate  (cytosol)
   Genes: TUZN_RS08695

13. Prephenate:NADP+ oxidoreductase(decarboxylating) (rxn01269_c0), EC 1.3.1.13
   NADP + Prephenate => NADPH + CO2 + p-hydroxyphenylpyruvate  (cytosol)
   Genes: TUZN_RS08695

14. prephenate hydro-lyase (decarboxylating; phenylpyruvate-forming) (rxn01000_c0), EC 4.2.1.51, 4.2.1.91
   H+ + Prephenate => H2O + CO2 + Phenylpyruvate  (cytosol)
   Genes: TUZN_RS00495

15. L-arogenate:2-oxoglutarate aminotransferase (rxn01270_c0), EC 2.6.1.57, 2.6.1.78
   Oxaloacetate + Pretyrosine <=> L-Aspartate + Prephenate  (cytosol)
   Genes: TUZN_RS08495

16. Shikimate:NADP+ 3-oxidoreductase (rxn01740_c0), EC 1.1.1.25, 1.1.1.282
   NADP + Shikimate <=> NADPH + H+ + 3-Dehydroshikimate  (cytosol)
   Genes: TUZN_RS08510

17. Phosphoenolpyruvate:D-erythrose-4-phosphate C-(1-carboxyvinyl)transferase (phosphate hydrolysing, 2-carboxy-2-oxoethyl-forming) (rxn01332_c0), EC 2.5.1.54, 4.1.2.15
   H2O + Phosphoenolpyruvate + D-Erythrose4-phosphate => Phosphate + DAHP  (cytosol)
   Genes: aroF [TUZN_RS08465]

18. 2-Dehydro-3-deoxy-D-arabino-heptonate 7-phosphate phosphate-lyase (cyclyzing) (rxn02212_c0), EC 4.2.3.4
   DAHP => Phosphate + 5-Dehydroquinate  (cytosol)
   Genes: TUZN_RS08485

19. 3-Dehydroquinate hydro-lyase (rxn02213_c0), EC 4.2.1.10
   5-Dehydroquinate => H2O + 3-Dehydroshikimate  (cytosol)
   Genes: TUZN_RS08505